Pathway: Aldosterone synthesis and secretion - Apodemus sylvaticus (European woodmouse)
KEGG pathway asyl04925
Organism: Apodemus sylvaticus (European woodmouse) (Eukaryotes > Animals > Mammals > Rodents)
Derived from the reference map by orthology, which does not show that the pathway is active here.
Class: Organismal Systems > Endocrine system

[Interactions and regulation (reference wiring, genes placed by orthology)]
Agt activates Agtr1/127664779 [AGTR1].
Agtr1/127664779 [AGTR1] activates Gna11/127689275 [GNAQ].
Gna11/127689275 [GNAQ] activates Plcb2 group (Plcb2, Plcb1, Plcb4, Plcb3).
Plcb2 group activates D-myo-Inositol 1,4,5-trisphosphate and Diacylglycerol.
Plcb2 group indirectly inhibits Kcnk3/Kcnk9.
D-myo-Inositol 1,4,5-trisphosphate activates Itpr1/Itpr2/Itpr3.
Diacylglycerol activates Prkca group (Prkca, Prkcb, Prkcg, Prkce).
Prkca group acts indirectly on Prkd2/Prkd1/Prkd3 (phosphorylation).
Prkd2/Prkd1/Prkd3 activates the complex of Atf1 + Creb1 group (Creb1, Atf2, Atf4, Creb3l3, Creb3l2, Creb3, Creb3l4, Creb3l1, Creb5, Atf6b) by phosphorylation.
Calcium cation activates Calml3 group (Calml3, Calm3, Calm1, Calm2, Calml4, 127665028 [CALM], 127674667 [CALM]).
Calml3 group activates Camk1d group (Camk1d, Camk1, Camk1g, Camk2a, Camk2d, Camk2g, Camk2b, Camk4).
Camk1d group activates the complex of Atf1 + Creb1 group by phosphorylation.
Nr4a2 induces expression of Star.
Nr4a1 induces expression of Star.
Creb1 group induces expression of Star.
Pomc is linked to Mc2r (relation type not given).
Mc2r activates 127684725 [GNAS]/127686338 [GNAS]/127686341 [GNAS].
127684725 [GNAS]/127686338 [GNAS]/127686341 [GNAS] activates Adcy1 group (Adcy1, Adcy2, Adcy3, Adcy4, Adcy5, Adcy6, Adcy7, Adcy8, Adcy9).
Adcy1 group activates 3',5'-Cyclic AMP.
3',5'-Cyclic AMP activates Prkaca/Prkacb.
Prkaca/Prkacb activates the complex of Atf1 + Creb1 group by phosphorylation.
Nppa activates Npr1.
Npr1 activates 3',5'-Cyclic GMP.
3',5'-Cyclic GMP activates Pde2a.

[Genes]
127682173: 3 beta-hydroxysteroid dehydrogenase/Delta 5-->4-isomerase type 4-like isoform X1 [K00070; EC 1.1.1.145, 5.3.3.1]
127688988: cholesterol monooxygenase (side-chain-cleaving) [K00498; EC 1.14.15.6]
127670083: steroid 21-monooxygenase [K00513; EC 1.14.14.16]
Atp1a3 (127673365): (RefSeq) sodium/potassium-transporting ATPase subunit alpha-3 [K01539; EC 7.2.2.13]
Atp1a1 (127682892): (RefSeq) sodium/potassium-transporting ATPase subunit alpha-1 [K01539; EC 7.2.2.13]
127697461: sodium/potassium-transporting ATPase subunit alpha-2 [K01539; EC 7.2.2.13]
Atp1b4 (127675654): sodium/potassium-transporting ATPase subunit beta [K01540]
Atp1b3 (127688701): sodium/potassium-transporting ATPase subunit beta [K01540]
Atp1b2 (127694732): sodium/potassium-transporting ATPase subunit beta [K01540]
Atp1b1 (127697191): sodium/potassium-transporting ATPase subunit beta [K01540]
Calml3 (127665027): (RefSeq) calmodulin-like protein 3 [K02183]
127665028: calmodulin-4 [K02183]
127674667: calmodulin-beta-like [K02183]
Calm3 (127676286): (RefSeq) calmodulin-3 [K02183]
Calm1 (127687034): (RefSeq) calmodulin-1 [K02183]
Calm2 (127687689): (RefSeq) calmodulin-2 [K02183]
Calml4 (127688935): (RefSeq) calmodulin-like protein 4 isoform X1 [K02183]
Prkca (127693343): classical protein kinase C alpha type [K02677; EC 2.7.11.13]
127664779: type-1 angiotensin II receptor A [K04166]
Agtr1 (127683474): (RefSeq) type-1 angiotensin II receptor [K04166]
Mc2r (127664001): (RefSeq) adrenocorticotropic hormone receptor [K04200]
Prkaca (127671704): (RefSeq) cAMP-dependent protein kinase catalytic subunit alpha [K04345; EC 2.7.11.11]
Prkacb (127682569): (RefSeq) cAMP-dependent protein kinase catalytic subunit beta isoform X1 [K04345; EC 2.7.11.11]
Atf4 (127667893): cyclic AMP-dependent transcription factor ATF-4 [K04374]
Atf2 (127685475): cyclic AMP-dependent transcription factor ATF-2 [K04450]
Nr4a1 (127667810): nuclear receptor subfamily 4 group A member 1 [K04465]
Camk2a (127663839): calcium/calmodulin-dependent protein kinase (CaM kinase) II [K04515; EC 2.7.11.17]
Camk2d (127682712): calcium/calmodulin-dependent protein kinase (CaM kinase) II [K04515; EC 2.7.11.17]
Camk2g (127690497): calcium/calmodulin-dependent protein kinase (CaM kinase) II [K04515; EC 2.7.11.17]
Camk2b (127696458): calcium/calmodulin-dependent protein kinase (CaM kinase) II [K04515; EC 2.7.11.17]
127684725: neuroendocrine secretory protein 55 [K04632]
127686338: guanine nucleotide-binding protein G(s) subunit alpha isoforms XLas [K04632]
127686341: guanine nucleotide-binding protein G(s) subunit alpha isoform X1 [K04632]
127689275: guanine nucleotide-binding protein G(q) subunit alpha [K04634]
Gna11 (127670814): (RefSeq) guanine nucleotide-binding protein subunit alpha-11 [K04635]
Cacna1c (127679108): voltage-dependent calcium channel L type alpha-1C [K04850]
Cacna1d (127690805): voltage-dependent calcium channel L type alpha-1D [K04851]
Cacna1f (127675539): voltage-dependent calcium channel L type alpha-1F [K04853]
Cacna1g (127693780): voltage-dependent calcium channel T type alpha-1G [K04854]
Cacna1h (127693920): voltage-dependent calcium channel T type alpha-1H [K04855]
Cacna1i (127667568): voltage-dependent calcium channel T type alpha-1I [K04856]
Cacna1s (127697637): voltage-dependent calcium channel L type alpha-1S [K04857]
Kcnk3 (127687516): potassium channel subfamily K member 3 [K04914]
Kcnk9 (127668144): potassium channel subfamily K member 9 [K04919]
Itpr1 (127679010): inositol 1,4,5-triphosphate receptor type 1 [K04958]
Itpr2 (127679408): inositol 1,4,5-triphosphate receptor type 2 [K04959]
Itpr3 (127670232): inositol 1,4,5-triphosphate receptor type 3 [K04960]
Kcnj5 (127689267): potassium inwardly-rectifying channel subfamily J member 5 [K04999]
Pomc (127686731): proopiomelanocortin [K05228]
Atp2b1 (127671254): P-type Ca2+ transporter type 2B [K05850; EC 7.2.2.10]
Atp2b3 (127675313): P-type Ca2+ transporter type 2B [K05850; EC 7.2.2.10]
Atp2b2 (127678079): P-type Ca2+ transporter type 2B [K05850; EC 7.2.2.10]
Atp2b4 (127697361): P-type Ca2+ transporter type 2B [K05850; EC 7.2.2.10]
Plcb2 (127685738): phosphatidylinositol phospholipase C, beta [K05858; EC 3.1.4.11]
Plcb1 (127685966): phosphatidylinositol phospholipase C, beta [K05858; EC 3.1.4.11]
Plcb4 (127685968): phosphatidylinositol phospholipase C, beta [K05858; EC 3.1.4.11]
Plcb3 (127691402): phosphatidylinositol phospholipase C, beta [K05858; EC 3.1.4.11]
Camk4 (127663749): calcium/calmodulin-dependent protein kinase IV [K05869; EC 2.7.11.17]
Creb1 (127693011): cyclic AMP-responsive element-binding protein 1 [K05870]
Prkd2 (127676290): protein kinase D [K06070; EC 2.7.11.13]
Prkd1 (127687359): protein kinase D [K06070; EC 2.7.11.13]
Prkd3 (127687623): protein kinase D [K06070; EC 2.7.11.13]
Lipe (127673220): hormone-sensitive lipase [K07188; EC 3.1.1.79]
Adcy1 (127696442): adenylate cyclase 1 [K08041; EC 4.6.1.1]
Adcy2 (127666926): adenylate cyclase 2 [K08042; EC 4.6.1.1]
Adcy3 (127687495): adenylate cyclase 3 [K08043; EC 4.6.1.1]
Adcy4 (127691508): adenylate cyclase 4 [K08044; EC 4.6.1.1]
Adcy5 (127665838): adenylate cyclase 5 [K08045; EC 4.6.1.1]
Adcy6 (127667497): adenylate cyclase 6 [K08046; EC 4.6.1.1]
Adcy7 (127671874): adenylate cyclase 7 [K08047; EC 4.6.1.1]
Adcy8 (127668054): adenylate cyclase 8 [K08048; EC 4.6.1.1]
Adcy9 (127694074): adenylate cyclase 9 [K08049; EC 4.6.1.1]
Nr4a2 (127685373): nuclear receptor subfamily 4 group A member 2 [K08558]
Camk1d (127664508): calcium/calmodulin-dependent protein kinase I [K08794; EC 2.7.11.17]
Camk1 (127679033): calcium/calmodulin-dependent protein kinase I [K08794; EC 2.7.11.17]
Camk1g (127697304): calcium/calmodulin-dependent protein kinase I [K08794; EC 2.7.11.17]
Creb5 (127678636): cyclic AMP-responsive element-binding protein 5 [K09047]
Creb3l3 (127670911): cyclic AMP-responsive element-binding protein 3 [K09048]
Creb3l2 (127678477): cyclic AMP-responsive element-binding protein 3 [K09048]
Creb3 (127680718): cyclic AMP-responsive element-binding protein 3 [K09048]
Creb3l4 (127682294): cyclic AMP-responsive element-binding protein 3 [K09048]
Creb3l1 (127685629): cyclic AMP-responsive element-binding protein 3 [K09048]
Atf6b (127670071): cyclic AMP-dependent transcription factor ATF-6 beta [K09049]
Atf1 (127667779): activating transcription factor 1 [K09053]
Agt (127672083): angiotensinogen [K09821]
Npr1 (127683062): atrial natriuretic peptide receptor 1 [K12323; EC 4.6.1.2]
Nppa (127680438): natriuretic peptide A [K12334]
Ldlr (127689333): low-density lipoprotein receptor [K12473]
Daglb (127673106): sn1-specific diacylglycerol lipase [K13806; EC 3.1.1.116]
Dagla (127690617): sn1-specific diacylglycerol lipase [K13806; EC 3.1.1.116]
Scarb1 (127672620): (RefSeq) scavenger receptor class B member 1 [K13885]
Orai1 (127672878): calcium release-activated calcium channel protein 1 [K16056]
Star (127668766): steroidogenic acute regulatory protein, mitochondrial [K16931]
Prkce (127687676): novel protein kinase C epsilon type [K18050; EC 2.7.11.13]
Pde2a (127664874): cGMP-dependent 3',5'-cyclic phosphodiesterase [K18283; EC 3.1.4.17]
Prkcb (127696960): classical protein kinase C beta type [K19662; EC 2.7.11.13]
Prkcg (127667109): classical protein kinase C gamma type [K19663; EC 2.7.11.13]
